Monobactam biosynthesis - Litorilituus sediminis
KEGG pathway lsd00261
Organism: Litorilituus sediminis (Prokaryotes > Bacteria > other Gammaproteobacteria > Litorilituus)
Derived from the reference map by orthology, which does not show that the pathway is active here.
Only part of this genome's gene assignments is listed here.
Class: Metabolism > Biosynthesis of other secondary metabolites

Monobactams are beta-lactam antibiotics containing a monocyclic beta-lactam nucleus, which is structurally different from penicillin and cephalosporin core structures with another fused ring. This diagram shows biosynthesis of nocardicin A, a naturally occurring monobactam, via the pentapeptide formed by condensation of L-4-hydroxyphenylglycine (L-pHPG), L-arginine and L-serine. Other naturally occurring monobactams are also shown but the biosynthetic pathway is not yet fully characterized. Sulfazecin and other 3-aminomonobactamic acid derivatives are derived from serine or threonine, and tabtoxinine-beta-lactam is a phytotoxin. Aztreonam, a synthetic monobactam originally isolated as SQ 26,180 from Chromobacterium violaceum, is the first clinically used monobactam.

## Reactions
  L-Aspartate => 4-Phospho-L-aspartate. ATP + L-Aspartate <=> ADP + 4-Phospho-L-aspartate (R00480, EC 2.7.2.4). Catalysed by aspartate kinase: lysC (EMK97_01390); bifunctional aspartokinase / homoserine dehydrogenase 1: EMK97_08415; bifunctional aspartokinase / homoserine dehydrogenase 2: EMK97_09220.
  Sulfate => Adenylyl sulfate. ATP + Sulfate <=> Diphosphate + Adenylyl sulfate (R00529, EC 2.7.7.4). Catalysed by sulfate adenylyltransferase subunit 1: cysN (EMK97_00535); sulfate adenylyltransferase subunit 2: cysD (EMK97_00530).
  Pyruvate + L-Aspartate 4-semialdehyde => (2S,4S)-4-Hydroxy-2,3,4,5-tetrahydrodipicolinate. L-Aspartate 4-semialdehyde + Pyruvate <=> (2S,4S)-4-Hydroxy-2,3,4,5-tetrahydrodipicolinate + H2O (R10147, EC 4.3.3.7). Catalysed by 4-hydroxy-tetrahydrodipicolinate synthase: EMK97_15210, dapA (EMK97_17900).
  (2S,4S)-4-Hydroxy-2,3,4,5-tetrahydrodipicolinate => 2,3,4,5-Tetrahydrodipicolinate. 2,3,4,5-Tetrahydrodipicolinate + NAD+ + H2O <=> (2S,4S)-4-Hydroxy-2,3,4,5-tetrahydrodipicolinate + NADH + H+ (R04198, EC 1.17.1.8). Catalysed by 4-hydroxy-tetrahydrodipicolinate reductase: EMK97_00185.
  (2S,4S)-4-Hydroxy-2,3,4,5-tetrahydrodipicolinate => 2,3,4,5-Tetrahydrodipicolinate. 2,3,4,5-Tetrahydrodipicolinate + NADP+ + H2O <=> (2S,4S)-4-Hydroxy-2,3,4,5-tetrahydrodipicolinate + NADPH + H+ (R04199, EC 1.17.1.8). Catalysed by 4-hydroxy-tetrahydrodipicolinate reductase: EMK97_00185.

## Other genes on the map
  EMK97_17540: aspartate-semialdehyde dehydrogenase [K00133; EC 1.2.1.11]
